MapMan bin: Protein biosynthesis > ribosome biogenesis > large ribosomal subunit (LSU) > LSU proteome > component RPL12
Species: Brassica oleracea
Database: MapMan bin assignment (PLAZA 5.0)
Identifier: 17.1.2.1.12
Parent bin: Protein biosynthesis > ribosome biogenesis > large ribosomal subunit (LSU) > LSU proteome

Genes assigned to this bin (6):
BolC4t28073H, BolC8t50480H, BolC9t58213H, BolC3t14802H, BolC6t37309H, BolC4t25489H
